Peptidoglycan recycling in Paenibacillus agilis

Class: Cell wall biogenesis. Proteins placed by automatic annotation (unreviewed entries).

Member: anhydro-N-acetylmuramic acid kinase (EC 2.7.1.170). Genes: anmK (FPZ44_05390, A0A559J415)
  1,6-anhydro-N-acetyl-beta-muramate + ATP + H2O = N-acetyl-D-muramate 6-phosphate + ADP + H(+) [RHEA:24952]
